Steroid biosynthesis in Mycobacterium innocens
Subsystem of 2341083.3 (emmamglass/ProbioticsAndWomensHealth), a genome-scale metabolic model of Mycobacterium innocens. It holds 11 reactions and 2 genes.
The model file names no subsystems; reactions are grouped by the subsystem or pathway that their identifiers have in BiGG, VMH, KEGG or MetaCyc, so a group may be only a fragment of its pathway.
Identifiers like hch:HCH_01597 are KEGG genes, often of other species, which seem to stand in for this genome's matching genes.

- Episterol + NADP <-> 5-Dehydroepisterol + NADPH + H+ in the cytosol. 5alpha-cholest-7-en-3beta-ol, NAD(P)H:oxygen 5-oxidoreductase (EC 1.14.21.6), encoded by hch:HCH_01597.
- Episterol <-> 2 H+ + 5-Dehydroepisterol in the cytosol. R07491 (EC 1.14.21.6, 1.3.3.-), encoded by hch:HCH_01597.
- delta7-Avenasterol <-> 5-Dehydroavenasterol + 2 H+ in the cytosol. rxn07317 (EC 1.14.21.6), encoded by hch:HCH_01597.
- Lathosterol + NADPH + O2 + H+ -> Provitamin D3 + 2 H2O + NADP in the cytosol. Delta7-Sterol-C5(6)-Desaturase (EC 1.14.21.6), encoded by hch:HCH_01597.
- 7-Dehydrodesmosterol + NADPH + H+ <-> NADP + Provitamin D3 in the cytosol. rxn11682 (EC 1.3.1.72), encoded by blag:BLTE_05860.
- Isofucosterol + NADPH + H+ <-> Sitosterol + NADP in the cytosol. rxn07319 (EC 1.3.1.72), encoded by blag:BLTE_05860.
- NADPH + H+ + Lanosterol <-> 24,25-Dihydrolanosterol + NADP in the cytosol. lanosterol delta24-reductase (EC 1.3.1.72), encoded by blag:BLTE_05860.
- Desmosterol + NADPH + H+ <-> NADP + Cholesterol in the cytosol. RXN66-28 (EC 1.3.1.72), encoded by blag:BLTE_05860.
- 24-Methylenecholesterol + NADPH + H+ <-> Campesterol + NADP in the cytosol. R07493 (EC 1.3.1.72), encoded by blag:BLTE_05860.
- Zymostenol + NADP <-> Zymosterol + NADPH + H+ in the cytosol. rxn03007 (EC 1.3.1.72), encoded by blag:BLTE_05860.
- 14-Demethyllanosterol + NADPH + H+ <-> 4,4-Dimethyl-5alpha-cholesta-8-en-3beta-ol + NADP in the cytosol. rxn11681 (EC 1.3.1.72), encoded by blag:BLTE_05860.